Organism: Oriolus oriolus. Proteins placed by automatic annotation (unreviewed entries).

Member: small monomeric GTPase (EC 3.6.5.2). Genes: Rab40c (ORIORI_R09717, A0A7L1Q5U6)
  GTP + H2O = GDP + phosphate + H(+) [RHEA:19669]
Other members. Genes: Klhl22 (ORIORI_R01965, A0A7L1P0L7), Ube4a (ORIORI_R10421, A0A7L1P1Q3), Socs4 (ORIORI_R08304, A0A7L1P1Y3), Rnf182_0 (ORIORI_R05567, A0A7L1P226), Tiparp (ORIORI_R08204, A0A7L1P2J5), Mylip (ORIORI_R14598, A0A7L1P3A5), Siah2 (ORIORI_R06135, A0A7L1P3C6), Cbl (ORIORI_R04486, A0A7L1P405), Kctd21 (ORIORI_R05175, A0A7L1P494), Fbxo5 (ORIORI_R09288, A0A7L1P4C1), March11 (ORIORI_R12603, A0A7L1P4D3), Fbxo25 (ORIORI_R09854, A0A7L1P4F3), Spsb1 (ORIORI_R10785, A0A7L1P5C5), Mib1 (ORIORI_R13683, A0A7L1P5W1), Asb8 (ORIORI_R11523, A0A7L1P6I6), Siah1 (ORIORI_R04156, A0A7L1P6K0), Prkn (ORIORI_R10315, A0A7L1P6M8), Crbn (ORIORI_R02702, A0A7L1P6N1), Asb4 (ORIORI_R03089, A0A7L1P6N7), Socs3 (ORIORI_R04800, A0A7L1P721), Dtx3l_0 (ORIORI_R04832, A0A7L1P749), Asb18 (ORIORI_R10154, A0A7L1P7A6), Asb1 (ORIORI_R11320, A0A7L1P7Q6), Prpf19 (ORIORI_R07219, A0A7L1P7X6), Klhl21 (ORIORI_R05996, A0A7L1P8F5), Rnf152 (ORIORI_R04118, A0A7L1P8U9), Ube4b (ORIORI_R10780, A0A7L1P8V2), Ltn1_0 (ORIORI_R13011, A0A7L1P933), Spsb3 (ORIORI_R14307, A0A7L1P9N3), Wsb2 (ORIORI_R08599, A0A7L1PA56), Uba6 (ORIORI_R10682, A0A7L1PA99), Cbll1 (ORIORI_R04599, A0A7L1PAC5), Ltn1_1 (ORIORI_R13012, A0A7L1PB24), Dtx4 (ORIORI_R11183, A0A7L1PBV3), Ubac1 (ORIORI_R00022, A0A7L1PC43), Rnf138 (ORIORI_R02215, A0A7L1PC71), Asb5 (ORIORI_R10521, A0A7L1PD07), Smurf1 (ORIORI_R10623, A0A7L1PD49), Wsb1 (ORIORI_R03291, A0A7L1PE04), Rnf43 (ORIORI_R07284, A0A7L1PE08), Cish (ORIORI_R09445, A0A7L1PF08), Cul1 (ORIORI_R01594, A0A7L1PF30), Rnf114 (ORIORI_R01886, A0A7L1PF45), Ddb1 (ORIORI_R11237, A0A7L1PFN8), Neurl2 (ORIORI_R14077, A0A7L1PFP2), Nedd4l (ORIORI_R03906, A0A7L1PGN3), Asb7 (ORIORI_R12078, A0A7L1PHB2), Fbxo43 (ORIORI_R12824, A0A7L1PHP6), Sh3rf3 (ORIORI_R04716, A0A7L1PIV1), Ubr1 (ORIORI_R06272, A0A7L1PJ09), Socs1_0 (ORIORI_R01831, A0A7L1PJ64), Dtx2 (ORIORI_R12375, A0A7L1PJ82), Rad18 (ORIORI_R09407, A0A7L1PJE7), Socs2 (ORIORI_R05353, A0A7L1PJL3), Asb3 (ORIORI_R06847, A0A7L1PJL5), Klhl36 (ORIORI_R03543, A0A7L1PJN5), Spsb4 (ORIORI_R07446, A0A7L1PJX3), Socs5 (ORIORI_R10836, A0A7L1PKZ9), Anapc16 (ORIORI_R03821, A0A7L1PM27), Ubr2 (ORIORI_R08630, A0A7L1PM44), Rnf166 (ORIORI_R08671, A0A7L1PMY2), Cul3 (ORIORI_R07434, A0A7L1PNC0), Traf6 (ORIORI_R09599, A0A7L1PP01), Cul4a (ORIORI_R05142, A0A7L1PP31), Spop (ORIORI_R04203, A0A7L1PP88), Socs6 (ORIORI_R05765, A0A7L1PPW2), Itch (ORIORI_R02422, A0A7L1PQK9), Asb6 (ORIORI_R01803, A0A7L1PR96), Znrf3 (ORIORI_R07920, A0A7L1PRQ8), Rnf2 (ORIORI_R02588, A0A7L1PRS3), Rnf146 (ORIORI_R09479, A0A7L1PSF4), Asb2 (ORIORI_R05620, A0A7L1PSS1), Uhrf1 (ORIORI_R12590, A0A7L1PT99), Cul4b (ORIORI_R00492, A0A7L1PTJ6), Dtx3l_1 (ORIORI_R11936, A0A7L1PTL1), Asb14 (ORIORI_R00286, A0A7L1PTQ1), Rnf182_1 (ORIORI_R00078, A0A7L1PTQ3), Asb12 (ORIORI_R09073, A0A7L1PTS4), Uhrf2 (ORIORI_R01419, A0A7L1PV32), Klhl15 (ORIORI_R09620, A0A7L1PV44), Nedd4 (ORIORI_R03980, A0A7L1PVC6), Klhl3 (ORIORI_R03021, A0A7L1PW64), Anapc5 (ORIORI_R09643, A0A7L1PXK8), Tulp4 (ORIORI_R10110, A0A7L1PY47), Hectd1 (ORIORI_R08473, A0A7L1PY57), Dcaf13 (ORIORI_R02001, A0A7L1PYC5), Asb11 (ORIORI_R09695, A0A7L1PYH1), Klhl17 (ORIORI_R05337, A0A7L1PYL3), Asb9 (ORIORI_R09689, A0A7L1PYQ9), Trip12 (ORIORI_R12704, A0A7L1PZB4), Rnf185 (ORIORI_R07583, A0A7L1PZE5), Mkrn1_1 (ORIORI_R09608, A0A7L1Q015), Rnf20 (ORIORI_R05700, A0A7L1Q089), Fbxo45 (ORIORI_R03063, A0A7L1Q0A8), Fbxo31 (ORIORI_R00615, A0A7L1Q0K1), Fbxo32 (ORIORI_R01869, A0A7L1Q123), Klhl25 (ORIORI_R06316, A0A7L1Q1J8), Siah3 (ORIORI_R07813, A0A7L1Q1N7), Anapc2 (ORIORI_R04623, A0A7L1Q2K9), Asb10 (ORIORI_R03312, A0A7L1Q2V0), Sh3rf1 (ORIORI_R12768, A0A7L1Q3R3)

Pathway: protein ubiquitination (protein modification) in Oriolus oriolus.
